Modulators of TCR signaling and T cell activation
Bos taurus pathway, WikiPathways WP5072
This pathway was inferred from Homo sapiens pathway WP5072.gpml (WP5072_r137799) with a 96.0% conversion rate.
Classified as: T cell receptor signaling pathway; T cell; signaling pathway

Modulators of TCR signaling and T cell activation from a genome-wide screen, with positive regulators on the left and negative regulators on the right (known and unknown). 
Adapted from Figure 2F from Shifrut et al., and originally adapted from NetPath.

How the pathway is wired:
- (TRB, CD247, CD247 {P}, CD3E, CD3D, CD3G, TRA) -> ZAP70 {P} (inhibited by PTPN6; TCR stimulation leads to tyrosine phosphorylation of CD3E and its binding to the SH2 domains of ZAP-70 in Jurkat T cells.)
- ZAP70 {P} -> ZAP70 {P}
- ZAP70 {P} -> LAT {P}
- ZAP70 {P} -> GRB2 {P}
- ZAP70 {P} -> LCP2 {P}
- LAT {P} -> (PIK3R2, PIK3R1)
- LAT {P} is linked to GRB2 {P} (Upon TCR activation, LAT associates with GRB2 in human Jurkat T cells.)
- LAT {P} -> PLCG1 {P}
- LAT {P} -> GRAP2 (Upon TCR activation, LAT associates with GRAP2 in Jurkat T cells.)
- LAT {P} -> MAP4K1
- PLCG1 {P} -> DAG (dashed line)
- DAG -> PRKCQ {P} (dashed line)
- PRKCQ {P} -> (CARD11, MALT1, BCL10 {P, Ub}) (dashed line)
- (CARD11, MALT1, BCL10 {P, Ub}) -> TRAF6 (TCR stimulation induces the oligomerization of MALT1 Oligomerized MALT1 associates with TRAF6 in human Jurkat T cells.; The interaction enhances oligomerization and subsequent ubiquitination of TRAF6 and NEMO, thereby resulting in the activation of TAK1 and IKK.)
- TRAF6 is linked to IKBKG
- GRAP2 -> MAP4K1
- MAP4K1 -> CARD11
- MAP4K1 is linked to IKBKB {P} (HPK1 interacts with IKKط®آ² in T cells and mediates phosphorylation of IKKط®آ² and activation of NF-ط®ط›B upon TCR stimulation)
- IKBKB {P} -> NFKBIA {P} [nucleus] (Stimulation of TCR induces the phosphorylation of NFKBIA by IKBKB)
- NFKBIA {P} [nucleus] -> NFKB1 [nucleus] (dashed line)
- LCP2 {P} -> VAV1 {P}
- LCP2 {P} -> PLCG1 {P}
- CD8A -> LCK {P}
- LCK {P} -> ZAP70 {P} (TCR stimulation leads to phosphorylation of ZAP70 by LCK on Tyr474 which efficiently interacts with Shc in activated Jurkat cells.)
- LCK {P} -> SH2B3
- LCK {P} -> ITK {P}
- ITK {P} -> LCP2 {P} (Upon TCR activation LCP2 and ITK associate in human Jurkat T cells)
- ITK {P} -> PLCG1 {P}
- CD28 -> PIK3R1 (Upon TCR activation CD28 associates with PIK3R1 and with PIK3R2 in human Jurkat T cells.)
- CD3E -> ZAP70 {P}
- RHOH -> LCK {P}
- (SOCS1, CUL5, RNF7, ELOB) -| Cytokine receptor
- UBASH3A -| ZAP70 {P}
- UBASH3A -| IKBKG
- PIK3R2 -> PDPK1 (dashed line)
- PDPK1 -> AKT1 (dashed line)
- AKT1 -> MAP3K8 (dashed line)
- MAP3K8 -> MAP3K14 (TCR activation induces the association of Cot/TPL2 with NIK in human Jurkat T cells.)
- MAP3K14 -> CHUK {P} (dashed line)
- CHUK {P} -> NFKBIA {P} [nucleus]
- CBLB -| VAV1 {P}
- DGKZ -| DAG
- DGKA -| DAG
- SH2D1A -> PRKCQ {P}
- TNFAIP3 -| MALT1

Also drawn, without a connecting line: TMEM222; GNA13; NDUFB10 [mitochondria]; FIBP; RASA2; SMARCB1 [nucleus]; PCBP2 [nucleus]; CDKN1B [nucleus]; ARIH2 [nucleus]; ZFP36L1 [nucleus]; MEF2D [nucleus]; RELA {P} [nucleus]; RPRD1B [nucleus]; AGO1 [nucleus]; REL {P} [nucleus]

Members (61): MAP4K1, CD5, LCP2, CBLB, NFKB1, REL, RELA, CHUK, IKBKB, NFKBIA, LCK, CD247, CARD11, ITK, PRKCQ, SH2B3, CD3E, GRAP2, GRB2, CD3D, PLCG1, CD3G, MALT1, BCL10, VAV1, PIK3R2, LAT, PIK3R1, CD8A, ZAP70, CD28, AKT1, PDPK1, MAP3K14, MAP3K8, IKBKG, TRAF6, TMEM222, GNA13, PTPN6, SOCS1, CUL5, RNF7, UBASH3A, FIBP, RASA2, DGKZ, DGKA, ELOB, TNFAIP3, SMARCB1, CDKN1B, ZFP36L1, RPRD1B, PCBP2, ARIH2, MEF2D, AGO1, RHOH, SH2D1A, NDUFB10

Compounds: DAG

Diagram labels: TCR signaling pathway; Negative regulators of T cell stimulation; T cell; Nucleus
References:
- Kandasamy K et al. (2010) NetPath: a public resource of curated signal transduction pathways. Genome Biol. PMID 20067622
- Shifrut E et al. (2018) Genome-wide CRISPR Screens in Primary Human T Cells Reveal Key Regulators of Immune Function. Cell. PMID 30449619